FMO5: predicted functional interactions
Reactome functional interaction network. Organism: Homo sapiens.

FMO5 has a predicted functional interaction (classifier score) with FMO1 (0.89), FMO2 (0.93).